Collecting duct acid secretion - Macaca nemestrina (pig-tailed macaque)
KEGG pathway mni04966
Organism: Macaca nemestrina (pig-tailed macaque) (Eukaryotes > Animals > Mammals > Primates)
Genes are placed on KEGG's reference pathway by orthology. The organism may not use every step.
Class: Organismal Systems > Excretory system

Genes
  ATP4A (105495516): potassium-transporting ATPase alpha chain 1 isoform X1 [K01542; EC 7.2.2.19]
  ATP4B (105485243): potassium-transporting ATPase subunit beta [K01543; EC 7.2.2.19]
  ATP6V1A (105470428): V-type proton ATPase catalytic subunit A [K02145; EC 7.1.2.2]
  105477226: LOW QUALITY PROTEIN: V-type proton ATPase catalytic subunit A-like [K02145; EC 7.1.2.2]
  ATP6V0D2 (105477373): LOW QUALITY PROTEIN: V-type proton ATPase subunit d 2 [K02146]
  ATP6V0D1 (105491422): V-type proton ATPase subunit d 1 [K02146]
  ATP6V1B1 (105465235): V-type proton ATPase subunit B, kidney isoform [K02147]
  ATP6V1B2 (105482118): V-type proton ATPase subunit B, brain isoform [K02147]
  ATP6V1C1 (105476022): V-type proton ATPase subunit C 1 [K02148]
  ATP6V1C2 (105486488): V-type proton ATPase subunit C 2 isoform X1 [K02148]
  ATP6V1D (105472859): V-type proton ATPase subunit D [K02149]
  ATP6V1E2 (105464966): V-type proton ATPase subunit E 2 [K02150]
  ATP6V1E1 (105480754): V-type proton ATPase subunit E 1 [K02150]
  ATP6V1F (105471421): V-type H+-transporting ATPase subunit F [K02151]
  ATP6V1G3 (105484672): V-type proton ATPase subunit G 3 [K02152]
  ATP6V1G1 (105487083): V-type proton ATPase subunit G 1 [K02152]
  ATP6V1G2 (105497639): V-type proton ATPase subunit G 2 [K02152]
  ATP6V0E2 (105474872): V-type proton ATPase subunit e 2 isoform X1 [K02153]
  ATP6V0E1 (105480885): V-type proton ATPase subunit e 1 [K02153]
  TCIRG1 (105469701): V-type proton ATPase 116 kDa subunit a isoform X1 [K02154]
  ATP6V0A4 (105471305): V-type proton ATPase 116 kDa subunit a [K02154]
  ATP6V0A1 (105472412): LOW QUALITY PROTEIN: V-type proton ATPase 116 kDa subunit a [K02154]
  ATP6V0A2 (105493880): V-type proton ATPase 116 kDa subunit a isoform X1 [K02154]
  ATP6V0C (105485794): V-type proton ATPase 16 kDa proteolipid subunit [K02155]
  105489600: V-type H+-transporting ATPase 16kDa proteolipid subunit [K02155]
  CLCNKB (105473255): chloride channel Kb [K05018]
  SLC4A1 (105469100): band 3 anion transport protein isoform X1 [K06573]
  SLC12A7 (105464574): solute carrier family 12 member 7 isoform X1 [K13627]
  CA2 (105477141): carbonic anhydrase 2 [K18245; EC 4.2.1.1]
